Gut microbiome atlas model msp_1727: Phenylalanine, tyrosine and tryptophan biosynthesis
Organism: unclassified Alistipes (metagenomic species pangenome msp_1727)
13 reactions.
The model file names no subsystems; reactions are grouped by the subsystem or pathway that their identifiers have in BiGG, VMH, KEGG or MetaCyc, so a group may be only a fragment of its pathway.

reaction | equation | compartment | EC | gene rule | PMID
L-Serine hydro-lyase (adding indoleglycerol-phosphate) | L-Serine + indol → H2O + L-Tryptophan | cytosol | 4.2.1.20 | - | -
L-Arogenate hydro-lyase (decarboxylating) | H+ + Pretyrosine → H2O + CO2 + L-Phenylalanine | cytosol | 4.2.1.51, 4.2.1.91 | - | -
Phosphoenolpyruvate:D-erythrose-4-phosphate | H2O + Phosphoenolpyruvate + D-Erythrose4-phosphate → Phosphate + H+ + DAHP | cytosol | 2.5.1.54, 4.1.2.15 | - | -
2-Dehydro-3-deoxy-D-arabino-heptonate 7-phosphate phosphate-lyase | DAHP → Phosphate + H+ + 5-Dehydroquinate | cytosol | 4.2.3.4, 4.6.1.3 | - | -
3-Dehydroquinate hydro-lyase | 5-Dehydroquinate → H2O + 3-Dehydroshikimate | cytosol | 4.2.1.10 | - | -
Shikimate:NADP+ 5-oxidoreductase | NADP + Shikimate ⇌ NADPH + H+ + 3-Dehydroshikimate | cytosol | 1.1.1.25, 1.1.1.282 | - | -
(1S,2R)-1-C-(indol-3-yl)glycerol 3-phosphate | Glyceraldehyde3-phosphate + indol → Indoleglycerol phosphate | cytosol | 4.1.2.8, 4.2.1.20 | - | -
ATP:shikimate 3-phosphotransferase | ATP + Shikimate → ADP + 3-phosphoshikimate | cytosol | 2.7.1.71 | - | -
Phosphoenolpyruvate:3-phosphoshikimate | Phosphoenolpyruvate + 3-phosphoshikimate ⇌ Phosphate + H+ + 5-O--1-Carboxyvinyl-3-phosphoshikimate | cytosol | 2.5.1.19 | - | -
5-O-(1-Carboxyvinyl)-3-phosphoshikimate phosphate-lyase | 5-O--1-Carboxyvinyl-3-phosphoshikimate → Phosphate + H+ + Chorismate | cytosol | 4.2.3.5 | - | -
Chorismate pyruvatemutase | Chorismate → Prephenate | cytosol | 5.4.99.5 | - | -
Prephenate hydro-lyase (decarboxylating) | H+ + Prephenate → H2O + CO2 + Phenylpyruvate | cytosol | 4.2.1.51, 4.2.1.91 | - | -
Prephenate:NAD+ oxidoreductase(decarboxylating) | NAD + Prephenate → NADH + CO2 + p-hydroxyphenylpyruvate | cytosol | 1.3.1.12, 1.3.1.43, 1.3.1.52 | - | -